472705.4 (emmamglass/ProbioticsAndWomensHealth), a genome-scale metabolic model of Pantoea conspicua: subsystems with one or two reactions
The model file names no subsystems; reactions are grouped by the subsystem or pathway that their identifiers have in BiGG, VMH, KEGG or MetaCyc, so a group may be only a fragment of its pathway.
Gene identifiers with a prefix, such as rpne:NCTC8284_03738, appear to be sequence matches in KEGG and can belong to other species.

molybdenum cofactor biosynthesis
- Molybdopterin + ATP <=> 5'-O-{[({[(5aR,8R,9aR)-2-amino-4-oxo-6-sulfanyl-7-sulfido-3,5,5a,8,9a,10-hexahydro-4H-pyrano[3,2-g]pteridin-8-yl]methoxy}phosphinato)oxy]phosphinato}adenosine + PPi in the cytosol. ATP:molybdopterin adenylyltransferase (EC 2.7.7.75), encoded by rpne:NCTC8284_03738 or pagg:AL522_07320 or pagc:BEE12_12780.
- Molybdate + 5'-O-{[({[(5aR,8R,9aR)-2-amino-4-oxo-6-sulfanyl-7-sulfido-3,5,5a,8,9a,10-hexahydro-4H-pyrano[3,2-g]pteridin-8-yl]methoxy}phosphinato)oxy]phosphinato}adenosine + H+ <=> Mo-molybdopterin + H2O + AMP in the cytosol. Adenylyl-Molybdopterin:Molybdate Molybdate Transferase (Amp-Forming) (EC 2.10.1.1), encoded by ssal:SPISAL_00235 or aai:AARI_04680 or iva:Isova_2221 or lxl:KDY119_02433 or asr:WL1483_2535 or pey:EE896_13195.

Ethylbenzene degradation
- Benzoyl acetyl-CoA + CoA <=> Benzoyl-CoA + Acetyl-CoA in the cytosol. R05506 (EC 2.3.1.-, 2.3.1.16), encoded by pagc:BEE12_01360 or pagc:BEE12_07720.

Fluorobenzoate degradation
- 5-Fluoromuconolactone + H2O <=> F- + 2 H+ + Maleylacetate in the cytosol. 5-fluoromuconolactone lactonohydrolase (EC 3.1.1.45), encoded by bop:AXW83_24190 or pstw:DSJ_21940 or pao:Pat9b_3273.
- 4-Fluoromuconolactone + H2O <=> 2 H+ + F- + Maleylacetate in the cytosol. 4-fluoromuconolactone lactonohydrolase (EC 3.1.1.45), encoded by bop:AXW83_24190 or pstw:DSJ_21940 or pao:Pat9b_3273.

Toluene degradation
- 2-Chloro-5-methyl-cis-dienelactone + H2O <=> 2-Chloro-5-methylmaleylacetate + H+ in the cytosol. Dienelactone Hydrolase (EC 3.1.1.45), encoded by bop:AXW83_24190 or pstw:DSJ_21940 or pao:Pat9b_3273.
- 3-Chloro-2-methylmaleylacetate + H+ => 3-Chloro-2-methyldienelactone + H2O in the cytosol. Dienelactone Hydrolase (EC 3.1.1.45), encoded by bop:AXW83_24190 or pstw:DSJ_21940 or pao:Pat9b_3273.

Naphthalene degradation
- (2-Naphthyl)methanol + NAD <=> 2-Naphthaldehyde + NADH + H+ in the cytosol. Alcohol:Nad+ Oxidoreductase (EC 1.1.1.1), encoded by pagc:BEE12_18030 or pagc:BEE12_00755 or sauo:BV401_09085 or gfe:Gferi_05060 or reh:H16_B1699 or pva:Pvag_1532 or blm:BLLJ_0809 or bals:HWV54_06770 or rpa:RPA2018 or paa:Paes_1246 or hya:HY04AAS1_1631 or msl:Msil_1821 or scl:sce0475 or paj:PAJ_1939 or reh:H16_B0517.
- 1-Naphthalenemethanol + NAD <=> 1-Naphthaldehyde + NADH + H+ in the cytosol. 1-Hydroxymethylnaphthalene:Nad+ Oxidoreductase (EC 1.1.1.1), encoded by pagc:BEE12_18030 or pagc:BEE12_00755 or sauo:BV401_09085 or gfe:Gferi_05060 or reh:H16_B1699 or pva:Pvag_1532 or blm:BLLJ_0809 or bals:HWV54_06770 or rpa:RPA2018 or paa:Paes_1246 or hya:HY04AAS1_1631 or msl:Msil_1821 or scl:sce0475 or paj:PAJ_1939 or reh:H16_B0517.

Retinol metabolism
- Retinol + NAD <=> Retinal + NADH + H+ in the cytosol. Retinol Dehydrogenase (EC 1.1.1.1, 1.1.1.105), encoded by pagc:BEE12_18030 or pagc:BEE12_00755 or sauo:BV401_09085 or reh:H16_B1699 or blm:BLLJ_0809 or bals:HWV54_06770 or rpa:RPA2018 or paa:Paes_1246 or hya:HY04AAS1_1631 or msl:Msil_1821 or scl:sce0475 or paj:PAJ_1939 or reh:H16_B0517.

C5-Branched dibasic acid metabolism
- Itaconate + ATP + CoA <=> Itaconyl-CoA + ADP + Phosphate in the cytosol. Itaconate--CoA ligase (ADP-forming) (EC 6.2.1.5), encoded by pva:Pvag_0550 or pam:PANA_1179.
- Succinyl-CoA + Itaconate <=> Succinate + Itaconyl-CoA in the cytosol. Succinyl-CoA:citramalate CoA-transferase (EC 2.8.3.20, 2.8.3.7), encoded by salz:EOS98_03730.

Caprolactam degradation
- N-Cyclohexylformamide + H+ <=> Cyclohexyl isocyanide + H2O in the cytosol. N-cyclohexylformamide hydro-lyase (EC 4.2.1.103), encoded by pagg:AL522_00945 or gur:Gura_3530 or odi:ODI_R3652.
- 2-Oxepanone + H2O => 6-Hydroxyhexanoate + H+ in the cytosol. epsilon-Caprolactone lactonohydrolase (EC 3.1.1.-, 3.1.1.17), encoded by lmoi:VV02_16325 or lmoi:VV02_08280 or brk:CWS35_14895 or mmes:MMSR116_06470 or kphy:AOZ06_24390 or plm:Plim_2162.

cyanate degradation
- H+ + H2CO3 <=> H2O + CO2 in the cytosol. Carbonic acid hydro-lyase (EC 4.2.1.1), encoded by pagc:BEE12_13200 or pey:EE896_15735 or dar:Daro_0099 or mei:Msip34_0490 or pey:EE896_02975 or scn:Solca_1877 or sur:STAUR_2177.

lactose degradation II
- 3-Ketolactose + H2O <=> 3-Keto-beta-D-galactose + beta-D-Glucose in the cytosol. 3-Ketolactose Hydrolase (EC 3.2.1.23), encoded by pagc:BEE12_11250 or lrs:PX52LOC_03356 or grc:GI584_08315 or kpn:KPN_pKPN3p05871 or kpnk:BN49_2708.

enterobacterial common antigen biosynthesis
- UDP-N-acetylglucosamine + Undecaprenylphosphate <=> Undecaprenyl diphospho N-acetyl-glucosamine + UMP in the cytosol. Udp-N-Acetyl-D-Glucosamine:Undecaprenyl-Phosphate N-Acetyl-D-Glucosamine Phosphotransferase (EC 2.7.8.33), encoded by gur:Gura_3046 or pagc:BEE12_07430.

sulfide oxidation III (persulfide dioxygenase)
- S-Sulfanylglutathione + H2O + O2 => GSH + H+ + Sulfite in the cytosol. S-sulfanylglutathione:oxygen oxidoreductase (EC 1.13.11.18), encoded by maq:Maqu_1405.

citrate lyase activation
- ATP + Dephospho-CoA <=> 2'-(5''-triphosphoribosyl)-3'-dephospho-CoA + Adenine in the cytosol. Atp:3'-Dephospho-Coa 5-Triphosphoribosyltransferase (EC 2.4.2.52, 2.7.8.25), encoded by pva:Pvag_2969 or auh:AWM75_07060 or pagc:BEE12_05315.

pyruvate fermentation to acetate and lactate I
- NAD + CoA + Pyruvate <=> NADH + CO2 + Acetyl-CoA in the cytosol. Pyruvate Dehydrogenase (EC 1.2.1.-, 1.2.1.M10, 1.2.4.1), encoded by pey:EE896_15855 or pagc:BEE12_10465 or pey:EE896_15850 or pde:Pden_4983.

glycerol degradation V
- Glycerone + Phosphoenolpyruvate => Pyruvate + Glycerone-phosphate in the cytosol. Phosphoenolpyruvate:glycerone phosphotransferase (EC 2.7.1.121), encoded by ahn:NCTC12129_01614 or smx:SM11_pD1305 or oan:Oant_4071 or lxl:KDY119_01360 or frp:AX769_12110 or mmed:Mame_02107.

Glycosphingolipid biosynthesis - ganglio series
- GM2 + H2O <=> N-Acetyl-beta-D-galactosamine + GM3 in the cytosol. N-Acetyl-D-galactosaminyl-(N-acetylneuraminyl)-D-galactosyl-D- glucosylceramide N-acetylhexosaminohydrolase (EC 3.2.1.52), encoded by pagc:BEE12_09405 or pagc:BEE12_12885 or pagg:AL522_10420 or gdj:Gdia_1396.

Polycyclic aromatic hydrocarbon degradation
- 4-Hydroxyphthalate + H+ => 3-Hydroxybenzoate + CO2 in the cytosol. 4-Hydroxyphthalate carboxy-lyase (EC 4.1.1.55), encoded by pagg:AL522_09720.
- 4,5-Dihydroxyphthalate + H+ => Protocatechuate + CO2 in the cytosol. 4,5-Dihydroxyphthalate Carboxy-Lyase (3,4-Dihydroxybenzoate-Forming) (EC 4.1.1.55), encoded by pagg:AL522_09720.

ribose phosphorylation
- Ribose <=> beta-D-Ribofuranose in the cytosol. D-Ribose Pyranase (EC 5.-.-.-, 5.4.99.-, 5.4.99.62), encoded by pagg:AL522_04365.

Atrazine degradation
- Hydroxyatrazine + H2O + H+ <=> N-Isopropylammelide + Ethylamine in the cytosol. 4-(Ethylamino)-2-Hydroxy-6-(Isopropylamino)-1,3,5-Triazine Ethylaminohydrolase (EC 3.5.4.43, 3.5.99.3), encoded by cbol:CGC65_10900.
- 2-Chloro-4-hydroxy-6-amino-1,3,5-triazine + H2O <=> Ammelide + H+ + Cl- in the cytosol. 4-(Ethylamino)-2-Hydroxy-6-(Isopropylamino)-1,3,5-Triazine Ethylaminohydrolase (EC 3.5.99.3), encoded by cbol:CGC65_10900.

superpathway of cytosolic glycolysis (plants), pyruvate dehydrogenase and TCA cycle
- NAD + CoA + 2-Oxoglutarate <=> NADH + CO2 + Succinyl-CoA in the cytosol. 2-Oxoglutarate dehydrogenase complex (EC 1.2.1.M9, 1.2.4.2, 1.8.1.4), encoded by pey:EE896_13805 or pagc:BEE12_10465 or pey:EE896_13810.

Phosphonate and phosphinate metabolism
- Demethylphosphinothricin + Acetyl-CoA <=> N-Adpt + CoA + H+ in the cytosol. acetyl-CoA:demethylphosphinothricin N-acetyltransferase (EC 2.3.1.-, 2.3.1.183), encoded by ag:CAA35093 or stp:Strop_0082.

Kdo transfer to lipid IVA III (Chlamydia)
- CMP-KDO + kdo2-lipid iva <=> Kdo3-lipid IVA + CMP + H+ in the cytosol. Cmp-3-Deoxy-D-Manno-Oct-2-Ulosonate:(Kdo)2-Lipid Iva 3-Deoxy-D-Manno-Oct-2-Ulosonate Transferase [(2->8) Glycosidic Bond-Forming] (EC 2.4.99.14), encoded by hor:Hore_18890 or pagc:BEE12_06405 or hhl:Halha_2401.

Biosynthesis of siderophore group nonribosomal peptides
- H2O + Isochorismate <=> 2,3-Dihydroxy-2,3-dihydrobenzoate + Pyruvate in the cytosol. Isochorismate pyruvate-hydrolase (EC 3.3.2.1), encoded by pagc:BEE12_09185.
- NAD + 2,3-Dihydroxy-2,3-dihydrobenzoate => 2,3-Dihydroxybenzoate + NADH + H+ in the cytosol. (2S,3S)-2,3-dihydro-2,3-dihydroxybenzoate:NAD+ oxidoreductase (EC 1.3.1.28), encoded by pagc:BEE12_09180.

D-Alanine metabolism
- L-Alanine <=> D-Alanine in the cytosol. ALAR (EC 5.1.1.1), encoded by pva:Pvag_1562 or rrs:RoseRS_2559.
- 2 D-Alanine + ATP => ADP + Phosphate + H+ + Ala-Ala in the cytosol. ALAALAr (EC 6.3.2.4), encoded by pva:Pvag_2711 or pagg:AL522_07585 or gme:Gmet_0415.

N-Glycan biosynthesis
- GDP-mannose + Dolichyl phosphate + H+ <=> Dolichyl phosphate D-mannose + GDP in the cytosol. GDPmannose:dolichyl-phosphate O-beta-D-mannosyltransferase (EC 2.4.1.83), encoded by dov:DSCO28_00810.

Synthesis and degradation of ketone bodies
- (R)-3-Hydroxybutanoate + NAD <=> Acetoacetate + NADH + H+ in the cytosol. 3-Hydroxybutanoate:Nad+ Oxidoreductase, Glyoxysome (EC 1.1.1.30), encoded by fha:CDV26_10570.

superpathway of seleno-compound metabolism
- O-Acetyl-L-serine + Selenide <=> Selenocysteine + Acetate in the cytosol. O3-Acetyl-L-serine acetate-lyase (adding hydrogen sulfide) (EC 2.5.1.47), encoded by pfla:Pflav_073950 or pagc:BEE12_11625 or chel:AL346_18105 or pagg:AL522_18080.

itaconate biosynthesis II
- trans-Aconitate <=> cis-Aconitate in the cytosol. trans-Aconitate delta2-delta3-isomerase (EC 5.3.3.7), encoded by plg:NCTC10937_01292 or xal:XALC_0076.

Aminoacyl-tRNA biosynthesis
- Glu-tRNA(Gln) + H2O + ATP + L-Glutamine <=> Gln-tRNA(Gln) + ADP + Phosphate + L-Glutamate + H+ in the cytosol. Glu-Trna(Gln):L-Glutamine Amido-Ligase(Adp-Forming) (EC 6.3.5.7), encoded by pagc:BEE12_19285.
- Asn-tRNA(Asn) + ADP + Phosphate + L-Glutamate + 2 H+ <=> Asp-tRNA(Asn) + H2O + ATP + L-Glutamine in the cytosol. Asp-tRNA(Asn):L-glutamine amido-ligase (ADP-forming) (EC 6.3.5.6), encoded by pagc:BEE12_19285.

superpathway of (Kdo)2-lipid A biosynthesis
- D-Ribulose5-phosphate <=> D-Arabinose5-phosphate in the cytosol. D-Arabinose-5-Phosphate Aldose-Ketose-Isomerase (EC 5.3.1.13), encoded by pagc:BEE12_09105.

Steroid hormone biosynthesis
- Estrone 3-sulfate + H2O => Estrone + Sulfate + H+ in the cytosol. Estrone 3-sulfate sulfohydrolase (EC 3.1.6.1, 3.1.6.2), encoded by brx:BH708_16095 or pcay:FRD00_07775 or vir:X953_15095.

Arachidonic acid metabolism
- 15(S)-HPETE + 2 GSH => 15(S)-HETE + H2O + Oxidized glutathione in the cytosol. Glutathione: 15-HPETE oxidoreductase (EC 1.11.1.9), encoded by lei:C2U54_17200 or pey:EE896_10645.
- 5(S)-HPETE + 2 GSH => 5-HETE + H2O + Oxidized glutathione in the cytosol. Glutathione: 5-HPETE oxidoreductase (EC 1.11.1.9), encoded by lei:C2U54_17200 or pey:EE896_10645.

Biosynthesis of type II polyketide products
- Plicamycin => 4'-keto-mithramycin + 2 H+ in the cytosol. R09354, encoded by ag:CAK50787.

Carbon fixation pathways in prokaryotes
- NADP + Propionyl-CoA <=> NADPH + H+ + Acrylyl-CoA in the cytosol. Propanoyl-Coa:Nadp+ 2-Oxidoreductase, Nucleus (EC 1.3.1.-, 1.3.1.84), encoded by pagc:BEE12_03445 or pig:EGT29_20960.

Primary bile acid biosynthesis
- (25R)-3alpha,7alpha-Dihydroxy-5beta-cholestanoyl-CoA <=> (25S)-3alpha,7alpha-Dihydroxy-5beta-cholestanoyl-CoA in the cytosol. 3alpha,7alpha-dihydroxy-5beta-cholestanoyl-CoA 25-epimerase (EC 5.1.99.4), encoded by sok:D0B54_12315.
- (25R)-3alpha,7alpha,12alpha-Trihydroxy-5beta-cholestan-26-oyl-CoA <=> (25S)-3alpha,7alpha,12alpha-Trihydroxy-5beta-cholestan-26-oyl-CoA in the cytosol. 3alpha,7alpha,12alpha-trihydroxy-5beta-cholestan-26-oyl-CoA25-epimerase (EC 5.1.99.4), encoded by sok:D0B54_12315.

unsaturated, even numbered fatty acid beta-oxidation
- 3-Hydroxybutanoyl-CoA <=> H2O + Crotonyl-CoA in the cytosol. Atech2 (EC 4.2.1.119, 4.2.1.17, 4.2.1.55), encoded by dex:HWD60_13890.

Penicillin and cephalosporin biosynthesis
- ACV + O2 => Isopenicillin N + 2 H2O in the cytosol. rxn03327 (EC 1.21.3.1), encoded by sct:SCAT_5683.

beta-alanine biosynthesis II
- ATP + CoA + Propionate => PPi + AMP + H+ + Propionyl-CoA in the cytosol. Propionate--Coa Ligase (EC 6.2.1.1, 6.2.1.17), encoded by pagc:BEE12_08260.

iron reduction and absorption
- 2 Fe2+ [extracellular] <=> 2 Fe2+ [cytosol]. RXN-9458.ce, no gene assigned.

type IV lipoteichoic acid biosynthesis (S. pneumoniae)
- Choline [extracellular] <=> Choline [cytosol]. choline transport via diffusion (extracellular to periplasm), no gene assigned.

nitrate reduction I (denitrification)
- Nitrate [extracellular] + Nitrite [extracellular] <=> Nitrite [cytosol] + Nitrate [cytosol]. Trans-Rxn0-239.Cp, no gene assigned.

L-lysine biosynthesis I
- Pyruvate + L-Aspartate4-semialdehyde => Dihydrodipicolinate + 2 H2O + H+ in the cytosol. L-Aspartate-4-Semialdehyde Hydro-Lyase (Adding Pyruvate And Cyclizing) (EC 4.2.1.52), no gene assigned.